Organism: Wenyingzhuangia marina. Proteins placed by automatic annotation (unreviewed entries).

Sub-pathway: CoA from (R)-pantothenate
Step 1 of 5: pantothenate kinase (EC 2.7.1.33). Genes: coaX (SAMN05444281_2071, A0A1M5VZ37)
  (R)-pantothenate + ATP = (R)-4'-phosphopantothenate + ADP + H(+) [RHEA:16373]
Step 3 of 5: phosphopantothenoylcysteine decarboxylase (EC 4.1.1.36); phosphopantothenate--cysteine ligase (CTP) (EC 6.3.2.5). Genes: coaBC (SAMN05444281_1635, A0A1M5V9Z1)
  N-[(R)-4-phosphopantothenoyl]-L-cysteine + H(+) = (R)-4'-phosphopantetheine + CO2 [RHEA:16793]
  (R)-4'-phosphopantothenate + L-cysteine + CTP = N-[(R)-4-phosphopantothenoyl]-L-cysteine + CMP + diphosphate + H(+) [RHEA:19397]
Step 4 of 5: pantetheine-phosphate adenylyltransferase (EC 2.7.7.3). Genes: coaD (SAMN05444281_1319, A0A1M5UKB0)
  (R)-4'-phosphopantetheine + ATP + H(+) = 3'-dephospho-CoA + diphosphate [RHEA:19801]
Step 5 of 5: dephospho-CoA kinase (EC 2.7.1.24). Genes: coaE (SAMN05444281_2252, A0A1M5W628)
  3'-dephospho-CoA + ATP = ADP + CoA + H(+) [RHEA:18245]

Pathway: coenzyme A biosynthesis (cofactor biosynthesis) in Wenyingzhuangia marina.
